AMP biosynthesis via de novo pathway in Salinimonas iocasae

Class: Purine metabolism. Proteins placed by automatic annotation (unreviewed entries).

Sub-pathway: AMP from IMP
Step 1 of 2: adenylosuccinate synthase (EC 6.3.4.4). Genes: purA (FBQ74_15160, A0A5B7YG31)
  IMP + L-aspartate + GTP = N(6)-(1,2-dicarboxyethyl)-AMP + GDP + phosphate + 2 H(+) [RHEA:15753]
Step 2 of 2: adenylosuccinate lyase (EC 4.3.2.2). Genes: purB (FBQ74_07410, A0A5B7YCI3)
  N(6)-(1,2-dicarboxyethyl)-AMP = fumarate + AMP [RHEA:16853]
  (2S)-2-[5-amino-1-(5-phospho-beta-D-ribosyl)imidazole-4-carboxamido]succinate = 5-amino-1-(5-phospho-beta-D-ribosyl)imidazole-4-carboxamide + fumarate [RHEA:23920]
